noradrenaline and adrenaline degradation in Saccharina latissima
Subsystem of 16bestgem Saccharina latissima FEMALE, a genome-scale metabolic model of Saccharina latissima. It holds 4 reactions and 1 gene.

- S-adenosyl-L-methionine + (R)-noradrenaline => normetanephrine + S-adenosyl-L-homocysteine + H+ in the cytosol. S-Adenosyl-L-methionine:catechol O-methyltransferase, encoded by S_latissima_F_contig724_15127_1.
- S-adenosyl-L-methionine + (R)-adrenaline => metanephrine + S-adenosyl-L-homocysteine + H+ in the cytosol. S-Adenosyl-L-methionine:catechol O-methyltransferase, encoded by S_latissima_F_contig724_15127_1.
- S-adenosyl-L-methionine + 3,4-dihydroxyphenylglycol => H+ + 3-methoxy-4-hydroxyphenylglycol + S-adenosyl-L-homocysteine in the cytosol. 3,4-dihydroxyphenylglycol O-methyltransferase, encoded by S_latissima_F_contig724_15127_1.
- S-adenosyl-L-methionine + 3,4-dihydroxymandelate => vanillylmandelate + S-adenosyl-L-homocysteine + H+ in the cytosol. 3,4-dihydroxymandelate O-methyltransferase, encoded by S_latissima_F_contig724_15127_1.